Helicobacter pylori PeCan4

Carbohydrate-active enzymes of this genome, by CAZy family (locus or protein name [GenBank protein]).
Taxonomy ID: 765963
Lineage: cellular organisms; Bacteria; Pseudomonadati; Campylobacterota; Epsilonproteobacteria; Campylobacterales; Helicobacteraceae; Helicobacter; Helicobacter pylori
Glycoside Hydrolases (GH) in 3 proteins; GlycosylTransferases (GT) in 30 proteins; Carbohydrate Esterases (CE) in 1 proteins; Carbohydrate-Binding Modules (CBM) in 1 proteins

GH23
  HPPC_03565 [ADO06943.1]
GH23+CBM50
  HPPC_08030 [ADO07804.1]
GH24
  HPPC_01725 [ADO06590.1]
GT2
  HPPC_00520 [ADO06353.1]
GT4
  HPPC_05015 [ADO07216.1]
GT8
  HPPC_00810 [ADO06411.1]
  HPPC_06880 [ADO07584.1]
  HPPC_05365 [ADO07285.1]
  HPPC_01035 (fragment) [ADO06456.1]
  HPPC_01040 (short fragment) [ADO06457.1]
  HPPC_08060 [ADO07810.1]
GT9
  HPPC_05820 [ADO07374.1]
  HPPC_06310 [ADO07470.1]
  HPPC_02305 [ADO06704.1]
  HPPC_01415 [ADO06530.1]
  HPPC_06740 (fragment) [ADO07556.1]
  HPPC_06745 (fragment) [ADO07557.1]
GT10
  HPPC_05220 [ADO07257.1]
  HPPC_03535 (fragment) [ADO06937.1]
GT19
  HPPC_04380 [ADO07098.1]
GT25
  HPPC_04180 [ADO07062.1]
  HPPC_04060 [ADO07038.1]
  HPPC_03120 (fragment) [ADO06856.1]
GT28
  HPPC_05625 (MurG) [ADO07335.1]
GT30
  HPPC_04835 [ADO07186.1]
GT51
  HPPC_03010 [ADO06836.1]
GT82
  HPPC_01090 [ADO06467.1]
GT119
  HPPC_03765 [ADO06979.1]
  HPPC_07970 [ADO07792.1]
GT121
  HPPC_02060 [ADO06655.1]
GTnc
  HPPC_06750 [ADO07558.1]
  HPPC_01655 (fragment) [ADO06576.1]
  HPPC_06730 (fragment) [ADO07554.1]
CE11
  HPPC_01990 (LpxC) [ADO06641.1]